Organism: Marinobacter litoralis. Proteins placed by automatic annotation (unreviewed entries).

Other members. Genes: acpP (DOQ08_00642, A0A3M2RL98)

Pathway: KDO(2)-lipid A biosynthesis (glycolipid biosynthesis) in Marinobacter litoralis.
